Organism: Asparagus officinalis
Source: MapMan bin assignment (PLAZA 5.0)

NOC complexes (6):
evm.TU.AsparagusV1_07.3167.V1.1, evm.TU.AsparagusV1_01.1195.V1.1, evm.TU.AsparagusV1_03.1453.V1.1, evm.TU.AsparagusV1_01.1196.V1.1, evm.TU.AsparagusV1_10.1117.V1.1, evm.TU.AsparagusV1_06.78.V1.1

Factor (3):
evm.TU.AsparagusV1_05.510.V1.1 evm.TU.AsparagusV1_02.268.V1.1 evm.TU.AsparagusV1_08.3411.V1.1

ATP-dependent factor (1):
evm.TU.AsparagusV1_04.329.V1.1

Factor (2):
evm.TU.AsparagusV1_02.287.V1.1, evm.TU.AsparagusV1_08.3403.V1.1

MapMan bin: Protein biosynthesis > ribosome biogenesis > large ribosomal subunit (LSU) > LSU processome > pre-60S ribosomal subunit nuclear export
Identifier: 17.1.2.2.2
Parent bin: Protein biosynthesis > ribosome biogenesis > large ribosomal subunit (LSU) > LSU processome
Child terms with annotated genes: Protein biosynthesis > ribosome biogenesis > large ribosomal subunit (LSU) > LSU processome > pre-60S ribosomal subunit nuclear export > NOC export complexes (6); Protein biosynthesis > ribosome biogenesis > large ribosomal subunit (LSU) > LSU processome > pre-60S ribosomal subunit nuclear export > export factor (ARX1) (3); Protein biosynthesis > ribosome biogenesis > large ribosomal subunit (LSU) > LSU processome > pre-60S ribosomal subunit nuclear export > ATP-dependent export factor (MDN1) (1); Protein biosynthesis > ribosome biogenesis > large ribosomal subunit (LSU) > LSU processome > pre-60S ribosomal subunit nuclear export > export factor (MRT4) (2)
